Pentose phosphate pathway in uncultured Blautia sp ERR1022314
Subsystem of AGORA2 uncultured Blautia sp ERR1022314, a genome-scale metabolic model of uncultured Blautia sp ERR1022314, version 2.01. It holds 22 reactions and 53 genes.

1. Deoxyribokinase, EC 2.7.1.15
   ATP + 2-deoxy-D-ribose => 2-deoxy-D-ribose 5-phosphate(2-) + ADP + H+  (cytosol)
   Genes: uncultured_Blautia_sp_ERR1022314.RAST.CDS.5456 or uncultured_Blautia_sp_ERR1022314.RAST.CDS.3120 or uncultured_Blautia_sp_ERR1022314.RAST.CDS.429 or uncultured_Blautia_sp_ERR1022314.RAST.CDS.5859
   Rhea 30874; KEGG R02750; MetaNetX MNXR97781

2. 2-Deoxy-D-ribose-5-phosphate acetaldehyde-lyase, EC 4.1.2.4
   2-deoxy-D-ribose 5-phosphate(2-) <=> Acetaldehyde + Glyceraldehyde 3-phosphate  (cytosol)
   Genes: uncultured_Blautia_sp_ERR1022314.RAST.CDS.5780 or uncultured_Blautia_sp_ERR1022314.RAST.CDS.579
   MetaNetX MNXR50871

3. 2-dehydro-3-deoxy-D-gluconate-6-phosphate, EC 4.1.2.14
   2-Dehydro-3-deoxy-D-gluconate 6-phosphate <=> Glyceraldehyde 3-phosphate + Pyruvate  (cytosol)
   Genes: uncultured_Blautia_sp_ERR1022314.RAST.CDS.4865 or uncultured_Blautia_sp_ERR1022314.RAST.CDS.6663 or uncultured_Blautia_sp_ERR1022314.RAST.CDS.5381
   MetaNetX MNXR55318

4. Transaldolase, EC 2.2.1.2
   Glyceraldehyde 3-phosphate + Sedoheptulose 7-phosphate <=> D-Erythrose 4-phosphate + D-Fructose 6-phosphate  (cytosol)
   Genes: uncultured_Blautia_sp_ERR1022314.RAST.CDS.5196
   KEGG R01827; MetaNetX MNXR104715

5. Sedoheptulose 1,7-bisphosphate D-glyceraldehyde-3-phosphate-lyase, EC 4.1.2.13
   Sedoheptulose 1,7-bisphosphate <=> Dihydroxyacetone phosphate + D-Erythrose 4-phosphate  (cytosol)
   Genes: (uncultured_Blautia_sp_ERR1022314.RAST.CDS.1961 or uncultured_Blautia_sp_ERR1022314.RAST.CDS.6207 or uncultured_Blautia_sp_ERR1022314.RAST.CDS.2666 or uncultured_Blautia_sp_ERR1022314.RAST.CDS.6071 or uncultured_Blautia_sp_ERR1022314.RAST.CDS.6205) or uncultured_Blautia_sp_ERR1022314.RAST.CDS.5047
   MetaNetX MNXR2186

6. Transketolase, EC 2.2.1.1
   D-Erythrose 4-phosphate + D-xylulose 5-phosphate(2-) <=> D-Fructose 6-phosphate + Glyceraldehyde 3-phosphate  (cytosol)
   Genes: (uncultured_Blautia_sp_ERR1022314.RAST.CDS.4558 or uncultured_Blautia_sp_ERR1022314.RAST.CDS.1172 or uncultured_Blautia_sp_ERR1022314.RAST.CDS.5865 or uncultured_Blautia_sp_ERR1022314.RAST.CDS.5194 or uncultured_Blautia_sp_ERR1022314.RAST.CDS.5958) or (uncultured_Blautia_sp_ERR1022314.RAST.CDS.5959 or uncultured_Blautia_sp_ERR1022314.RAST.CDS.5866 or uncultured_Blautia_sp_ERR1022314.RAST.CDS.1171 or uncultured_Blautia_sp_ERR1022314.RAST.CDS.5195 or uncultured_Blautia_sp_ERR1022314.RAST.CDS.4557)
   KEGG R01830; MetaNetX MNXR104869

7. Transketolase, EC 2.2.1.1
   alpha-D-Ribose 5-phosphate + D-xylulose 5-phosphate(2-) <=> Glyceraldehyde 3-phosphate + Sedoheptulose 7-phosphate  (cytosol)
   Genes: (uncultured_Blautia_sp_ERR1022314.RAST.CDS.5958 or uncultured_Blautia_sp_ERR1022314.RAST.CDS.5865 or uncultured_Blautia_sp_ERR1022314.RAST.CDS.5194 or uncultured_Blautia_sp_ERR1022314.RAST.CDS.4558 or uncultured_Blautia_sp_ERR1022314.RAST.CDS.1172) or (uncultured_Blautia_sp_ERR1022314.RAST.CDS.5959 or uncultured_Blautia_sp_ERR1022314.RAST.CDS.5866 or uncultured_Blautia_sp_ERR1022314.RAST.CDS.4557 or uncultured_Blautia_sp_ERR1022314.RAST.CDS.1171 or uncultured_Blautia_sp_ERR1022314.RAST.CDS.5195)
   MetaNetX MNXR104868

8. ATPSedoheptulose 7-phosphate 1-phosphotransferase, EC 2.7.1.11
   ATP + Sedoheptulose 7-phosphate => ADP + H+ + Sedoheptulose 1,7-bisphosphate  (cytosol)
   Genes: uncultured_Blautia_sp_ERR1022314.RAST.CDS.5201 or uncultured_Blautia_sp_ERR1022314.RAST.CDS.1962 or uncultured_Blautia_sp_ERR1022314.RAST.CDS.6111 or uncultured_Blautia_sp_ERR1022314.RAST.CDS.6660 or uncultured_Blautia_sp_ERR1022314.RAST.CDS.6771 or uncultured_Blautia_sp_ERR1022314.RAST.CDS.4423
   MetaNetX MNXR4174

9. 2-Deoxy-D-Ribose 1-Phosphate 1, 5-Phosphomutase Ec:5.4.2.7
   2-Deoxy-D-ribose 1-phosphate <=> 2-deoxy-D-ribose 5-phosphate(2-)  (cytosol)
   Genes: uncultured_Blautia_sp_ERR1022314.RAST.CDS.5781
   MetaNetX MNXR4396

10. gluconokinase, EC 2.7.1.12
   ATP + D-gluconate => 6-Phospho-D-gluconate + ADP + H+  (cytosol)
   Genes: uncultured_Blautia_sp_ERR1022314.RAST.CDS.5373
   Rhea 19436; KEGG R01737; MetaNetX MNXR100390

11. Phosphogluconate Dehydrogenase, EC 1.1.1.351, 1.1.1.44
   6-Phospho-D-gluconate + NADP+ => CO2 + NADPH + D-ribulose 5-phosphate(2-)  (cytosol)
   Genes: uncultured_Blautia_sp_ERR1022314.RAST.CDS.5371 or uncultured_Blautia_sp_ERR1022314.RAST.CDS.5371
   Rhea 10119; KEGG R01528; MetaNetX MNXR100389

12. Ribulose 5-Phosphate 3-Epimerase, EC 5.1.3.1
   D-ribulose 5-phosphate(2-) <=> D-xylulose 5-phosphate(2-)  (cytosol)
   Genes: uncultured_Blautia_sp_ERR1022314.RAST.CDS.4513 or uncultured_Blautia_sp_ERR1022314.RAST.CDS.857
   KEGG R01529; MetaNetX MNXR104083

13. D-Xylulose 5-phosphate D-glyceraldehyde-3-phosphate-lyase, EC 4.1.2.22
   phosphate + D-xylulose 5-phosphate(2-) => Acetyl phosphate + Glyceraldehyde 3-phosphate + H2O  (cytosol)
   Genes: uncultured_Blautia_sp_ERR1022314.RAST.CDS.1558
   MetaNetX MNXR79509

14. Ribose-5-Phosphate Isomerase, EC 5.3.1.6
   alpha-D-Ribose 5-phosphate <=> D-ribulose 5-phosphate(2-)  (cytosol)
   Genes: uncultured_Blautia_sp_ERR1022314.RAST.CDS.2066 or uncultured_Blautia_sp_ERR1022314.RAST.CDS.6045
   MetaNetX MNXR104084

15. phosphogluconate dehydrogenase, NAD-dependent
   6-Phospho-D-gluconate + NAD+ => CO2 + NADH + D-ribulose 5-phosphate(2-)  (cytosol)
   Genes: uncultured_Blautia_sp_ERR1022314.RAST.CDS.5371
   MetaNetX MNXR22552

16. 6-Phosphogluconolactonase, EC 3.1.1.31
   6-phospho-D-glucono-1,5-lactone + H2O => 6-Phospho-D-gluconate + H+  (cytosol)
   Genes: uncultured_Blautia_sp_ERR1022314.RAST.CDS.6713
   Rhea 12559; KEGG R02035; MetaNetX MNXR102539

17. Phosphopentomutase, EC 5.4.2.-, 5.4.2.2, 5.4.2.7
   alpha-D-Ribose 1-phosphate <=> alpha-D-Ribose 5-phosphate  (cytosol)
   Genes: uncultured_Blautia_sp_ERR1022314.RAST.CDS.5781
   MetaNetX MNXR103115

18. Phosphoribosylpyrophosphate Synthetase, EC 2.7.6.1
   ATP + alpha-D-Ribose 5-phosphate <=> AMP + H+ + 5-Phospho-alpha-D-ribose 1-diphosphate  (cytosol)
   Genes: uncultured_Blautia_sp_ERR1022314.RAST.CDS.962 or uncultured_Blautia_sp_ERR1022314.RAST.CDS.5226 or uncultured_Blautia_sp_ERR1022314.RAST.CDS.6789
   MetaNetX MNXR103215

19. Ribokinase, EC 2.7.1.15
   ATP + D-ribose => ADP + H+ + alpha-D-Ribose 5-phosphate  (cytosol)
   Genes: uncultured_Blautia_sp_ERR1022314.RAST.CDS.429 or uncultured_Blautia_sp_ERR1022314.RAST.CDS.5456 or uncultured_Blautia_sp_ERR1022314.RAST.CDS.3120 or uncultured_Blautia_sp_ERR1022314.RAST.CDS.5859
   MetaNetX MNXR103431

20. D-Ribulokinase, EC 2.7.1.47
   ATP + D-ribulose => ADP + H+ + D-ribulose 5-phosphate(2-)  (cytosol)
   Genes: uncultured_Blautia_sp_ERR1022314.RAST.CDS.6639 or uncultured_Blautia_sp_ERR1022314.RAST.CDS.5336 or uncultured_Blautia_sp_ERR1022314.RAST.CDS.1800

21. L-ribulokinase (L-ribulose), EC 2.7.1.16
   ATP + L-Ribulose => ADP + H+ + L-Ribulose 5-phosphate  (cytosol)
   Genes: uncultured_Blautia_sp_ERR1022314.RAST.CDS.1800 or uncultured_Blautia_sp_ERR1022314.RAST.CDS.6639 or uncultured_Blautia_sp_ERR1022314.RAST.CDS.5336
   MetaNetX MNXR5448

22. Xylulokinase, EC 2.7.1.17
   ATP + D-xylulose => ADP + H+ + D-xylulose 5-phosphate(2-)  (cytosol)
   Genes: uncultured_Blautia_sp_ERR1022314.RAST.CDS.6255 or uncultured_Blautia_sp_ERR1022314.RAST.CDS.5849 or uncultured_Blautia_sp_ERR1022314.RAST.CDS.2700 or uncultured_Blautia_sp_ERR1022314.RAST.CDS.6310 or uncultured_Blautia_sp_ERR1022314.RAST.CDS.5556 or uncultured_Blautia_sp_ERR1022314.RAST.CDS.5306
   KEGG R01639; MetaNetX MNXR105255

Genes: uncultured_Blautia_sp_ERR1022314.RAST.CDS.5456, uncultured_Blautia_sp_ERR1022314.RAST.CDS.3120, uncultured_Blautia_sp_ERR1022314.RAST.CDS.429, uncultured_Blautia_sp_ERR1022314.RAST.CDS.5859, uncultured_Blautia_sp_ERR1022314.RAST.CDS.5780, uncultured_Blautia_sp_ERR1022314.RAST.CDS.579, uncultured_Blautia_sp_ERR1022314.RAST.CDS.4865, uncultured_Blautia_sp_ERR1022314.RAST.CDS.6663, uncultured_Blautia_sp_ERR1022314.RAST.CDS.5381, uncultured_Blautia_sp_ERR1022314.RAST.CDS.1961, uncultured_Blautia_sp_ERR1022314.RAST.CDS.6207, uncultured_Blautia_sp_ERR1022314.RAST.CDS.2666, uncultured_Blautia_sp_ERR1022314.RAST.CDS.6071, uncultured_Blautia_sp_ERR1022314.RAST.CDS.6205, uncultured_Blautia_sp_ERR1022314.RAST.CDS.5047, uncultured_Blautia_sp_ERR1022314.RAST.CDS.5371, uncultured_Blautia_sp_ERR1022314.RAST.CDS.5373, uncultured_Blautia_sp_ERR1022314.RAST.CDS.5201, uncultured_Blautia_sp_ERR1022314.RAST.CDS.1962, uncultured_Blautia_sp_ERR1022314.RAST.CDS.6111, uncultured_Blautia_sp_ERR1022314.RAST.CDS.6660, uncultured_Blautia_sp_ERR1022314.RAST.CDS.6771, uncultured_Blautia_sp_ERR1022314.RAST.CDS.4423, uncultured_Blautia_sp_ERR1022314.RAST.CDS.6713, uncultured_Blautia_sp_ERR1022314.RAST.CDS.5781, uncultured_Blautia_sp_ERR1022314.RAST.CDS.962, uncultured_Blautia_sp_ERR1022314.RAST.CDS.5226, uncultured_Blautia_sp_ERR1022314.RAST.CDS.6789, uncultured_Blautia_sp_ERR1022314.RAST.CDS.6639, uncultured_Blautia_sp_ERR1022314.RAST.CDS.5336, uncultured_Blautia_sp_ERR1022314.RAST.CDS.1800, uncultured_Blautia_sp_ERR1022314.RAST.CDS.4513, uncultured_Blautia_sp_ERR1022314.RAST.CDS.857, uncultured_Blautia_sp_ERR1022314.RAST.CDS.2066, uncultured_Blautia_sp_ERR1022314.RAST.CDS.6045, uncultured_Blautia_sp_ERR1022314.RAST.CDS.5196, uncultured_Blautia_sp_ERR1022314.RAST.CDS.5958, uncultured_Blautia_sp_ERR1022314.RAST.CDS.5865, uncultured_Blautia_sp_ERR1022314.RAST.CDS.5194, uncultured_Blautia_sp_ERR1022314.RAST.CDS.4558, uncultured_Blautia_sp_ERR1022314.RAST.CDS.1172, uncultured_Blautia_sp_ERR1022314.RAST.CDS.5959, uncultured_Blautia_sp_ERR1022314.RAST.CDS.5866, uncultured_Blautia_sp_ERR1022314.RAST.CDS.4557, uncultured_Blautia_sp_ERR1022314.RAST.CDS.1171, uncultured_Blautia_sp_ERR1022314.RAST.CDS.5195, uncultured_Blautia_sp_ERR1022314.RAST.CDS.1558, uncultured_Blautia_sp_ERR1022314.RAST.CDS.6255, uncultured_Blautia_sp_ERR1022314.RAST.CDS.5849, uncultured_Blautia_sp_ERR1022314.RAST.CDS.2700, uncultured_Blautia_sp_ERR1022314.RAST.CDS.6310, uncultured_Blautia_sp_ERR1022314.RAST.CDS.5556, uncultured_Blautia_sp_ERR1022314.RAST.CDS.5306